1,6-anhydro-N-acetylmuramate degradation in Streptomyces diastatochromogenes

Class: Amino-sugar metabolism. Proteins placed by automatic annotation (unreviewed entries).

Member: anhydro-N-acetylmuramic acid kinase (EC 2.7.1.170). Genes: anmK (BEK98_16950, A0A233SGP8)
  1,6-anhydro-N-acetyl-beta-muramate + ATP + H2O = N-acetyl-D-muramate 6-phosphate + ADP + H(+) [RHEA:24952]
